NAD biosynthesis in Photobacterium profundum SS9

Genome GCF_000196255.1 (Gammaproteobacteria); 7 of 9 orthologous groups present.

- NadB, Aspartate oxidase (COG0029; EC 1.4.3.16): PBPR_RS15755 (WP_041394517.1, 540 aa)
  L-aspartate + O2 = iminosuccinate + H2O2
- NadA, Quinolinate synthase (COG0379; EC 2.5.1.72): PBPR_RS12965 (WP_011219209.1, 353 aa)
  iminosuccinate + dihydroxyacetone phosphate = quinolinate + phosphate + 2 H2O + H(+)
- NadC, Nicotinate-nucleotide pyrophosphorylase (COG0157; EC 2.4.2.19): PBPR_RS16265 (WP_041394824.1, 296 aa)
  nicotinate beta-D-ribonucleotide + CO2 + diphosphate = quinolinate + 5-phospho-alpha-D-ribose 1-diphosphate + 2 H(+)
- PncB, Nicotinate phosphoribosyltransferase (COG1488; EC 6.3.4.21): PBPR_RS08960 (WP_011218478.1, 405 aa)
  5-phospho-alpha-D-ribose 1-diphosphate + nicotinate + ATP + H2O = nicotinate beta-D-ribonucleotide + ADP + phosphate + diphosphate
- NadD, Nicotinate mononucleotide adenylyltransferase (COG1057; EC 2.7.7.18): PBPR_RS22995 (WP_011220985.1, 174 aa)
  nicotinate beta-D-ribonucleotide + ATP + H(+) = deamido-NAD(+) + diphosphate
- NadE, NAD+ synthase (COG0171; EC 6.3.1.5): PBPR_RS22990 (WP_011220984.1, 278 aa)
  deamido-NAD(+) + NH4(+) + ATP = AMP + diphosphate + NAD(+) + H(+)
- PncC, Nicotinamide mononucleotide deamidase (COG1546; EC 3.5.1.42): PBPR_RS12530 (WP_011219129.1, 407 aa), PBPR_RS15615 (WP_011219645.1, 163 aa)
  beta-nicotinamide D-ribonucleotide + H2O = nicotinate beta-D-ribonucleotide + NH4(+)
Not found in this genome: NadR (COG1056), NadR3 (COG3172)
